# Lysine biosynthesis - Sanguibacter biliveldensis
KEGG pathway sbil00300
Organism: Sanguibacter biliveldensis (Prokaryotes > Bacteria > Actinomycetota > Sanguibacter)
Derived from the reference map by orthology, which does not show that the pathway is active here.
Only part of this genome's gene assignments is listed here.
Class: Metabolism > Amino acid metabolism

[Lysine biosynthesis, succinyl-DAP pathway, aspartate => lysine (module M00016, complete in this genome)]
1. L-Aspartate => 4-Phospho-L-aspartate. ATP + L-Aspartate <=> ADP + 4-Phospho-L-aspartate (R00480, EC 2.7.2.4). Catalysed by aspartate kinase: SANBI_000450.
2. 4-Phospho-L-aspartate => L-Aspartate 4-semialdehyde. L-Aspartate 4-semialdehyde + Orthophosphate + NADP+ <=> 4-Phospho-L-aspartate + NADPH + H+ (R02291, EC 1.2.1.11). Catalysed by aspartate-semialdehyde dehydrogenase: SANBI_000451.
3. L-Aspartate 4-semialdehyde => (2S,4S)-4-Hydroxy-2,3,4,5-tetrahydrodipicolinate. L-Aspartate 4-semialdehyde + Pyruvate <=> (2S,4S)-4-Hydroxy-2,3,4,5-tetrahydrodipicolinate + H2O (R10147, EC 4.3.3.7). Catalysed by 4-hydroxy-tetrahydrodipicolinate synthase: dapA (SANBI_002284).
4. (2S,4S)-4-Hydroxy-2,3,4,5-tetrahydrodipicolinate => 2,3,4,5-Tetrahydrodipicolinate. 2,3,4,5-Tetrahydrodipicolinate + NAD+ + H2O <=> (2S,4S)-4-Hydroxy-2,3,4,5-tetrahydrodipicolinate + NADH + H+ (R04198, EC 1.17.1.8). Catalysed by 4-hydroxy-tetrahydrodipicolinate reductase: dapB (SANBI_002291). Alternatively: 2,3,4,5-Tetrahydrodipicolinate + NADP+ + H2O <=> (2S,4S)-4-Hydroxy-2,3,4,5-tetrahydrodipicolinate + NADPH + H+ (R04199, EC 1.17.1.8). Catalysed by 4-hydroxy-tetrahydrodipicolinate reductase: dapB.
5. 2,3,4,5-Tetrahydrodipicolinate => N-Succinyl-2-L-amino-6-oxoheptanedioate. Succinyl-CoA + 2,3,4,5-Tetrahydrodipicolinate + H2O <=> CoA + N-Succinyl-2-L-amino-6-oxoheptanedioate (R04365, EC 2.3.1.117). Catalysed by 2,3,4,5-tetrahydropyridine-2,6-dicarboxylate N-succinyltransferase: dapD (SANBI_002541).
6. N-Succinyl-2-L-amino-6-oxoheptanedioate <=> N-Succinyl-LL-2,6-diaminoheptanedioate. N-Succinyl-LL-2,6-diaminoheptanedioate + 2-Oxoglutarate <=> N-Succinyl-2-L-amino-6-oxoheptanedioate + L-Glutamate (R04475, EC 2.6.1.17). Catalysed by acetylornithine/N-succinyldiaminopimelate aminotransferase: SANBI_002185; N-succinyldiaminopimelate aminotransferase: SANBI_001338.
7. N-Succinyl-LL-2,6-diaminoheptanedioate => LL-2,6-Diaminoheptanedioate. N-Succinyl-LL-2,6-diaminoheptanedioate + H2O <=> Succinate + LL-2,6-Diaminoheptanedioate (R02734, EC 3.5.1.18). Catalysed by succinyl-diaminopimelate desuccinylase: dapE (SANBI_002540).
8. LL-2,6-Diaminoheptanedioate <=> meso-2,6-Diaminoheptanedioate (R02735, EC 5.1.1.7). Catalysed by diaminopimelate epimerase: dapF (SANBI_002264).
9. meso-2,6-Diaminoheptanedioate => L-Lysine. meso-2,6-Diaminoheptanedioate <=> L-Lysine + CO2 (R00451, EC 4.1.1.20). Catalysed by diaminopimelate decarboxylase: lysA (SANBI_000967).

[Further reactions]
2-Oxoadipate <=> L-2-Aminoadipate. L-2-Aminoadipate + 2-Oxoglutarate <=> 2-Oxoadipate + L-Glutamate (R01939, EC 2.6.1.39). Catalysed by 2-aminoadipate transaminase: SANBI_003748.
meso-2,6-Diaminoheptanedioate => UDP-N-acetylmuramoyl-L-alanyl-gamma-D-glutamyl-meso-2,6-diaminopimelate. ATP + UDP-N-acetylmuramoyl-L-alanyl-D-glutamate + meso-2,6-Diaminoheptanedioate <=> ADP + Orthophosphate + UDP-N-acetylmuramoyl-L-alanyl-gamma-D-glutamyl-meso-2,6-diaminopimelate (R02788, EC 6.3.2.13). Catalysed by UDP-N-acetylmuramoyl-L-alanyl-D-glutamate--2,6-diaminopimelate ligase: SANBI_002240.
UDP-N-acetylmuramoyl-L-alanyl-gamma-D-glutamyl-meso-2,6-diaminopimelate => UDP-N-acetylmuramoyl-L-alanyl-D-glutamyl-6-carboxy-L-lysyl-D-alanyl-D-alanine. ATP + UDP-N-acetylmuramoyl-L-alanyl-gamma-D-glutamyl-meso-2,6-diaminopimelate + D-Alanyl-D-alanine <=> ADP + Orthophosphate + UDP-N-acetylmuramoyl-L-alanyl-D-glutamyl-6-carboxy-L-lysyl-D-alanyl-D-alanine (R04617, EC 6.3.2.10). Catalysed by UDP-N-acetylmuramoyl-tripeptide--D-alanyl-D-alanine ligase: SANBI_002239.
L-Homoserine <=> L-Aspartate 4-semialdehyde. L-Homoserine + NAD+ <=> L-Aspartate 4-semialdehyde + NADH + H+ (R01773, EC 1.1.1.3). Catalysed by homoserine dehydrogenase: SANBI_000973.
L-Homoserine <=> L-Aspartate 4-semialdehyde. L-Homoserine + NADP+ <=> L-Aspartate 4-semialdehyde + NADPH + H+ (R01775, EC 1.1.1.3). Catalysed by homoserine dehydrogenase: SANBI_000973.

[Modules complete in this genome]
Lysine biosynthesis, succinyl-DAP pathway, aspartate => lysine (M00016)
